L-histidine biosynthesis in Hartmannibacter diazotrophicus

Class: Amino-acid biosynthesis. Proteins placed by automatic annotation (unreviewed entries).

Sub-pathway: L-histidine from 5-phospho-alpha-D-ribose 1-diphosphate
Step 1 of 9: ATP phosphoribosyltransferase (EC 2.4.2.17). Genes: hisG (HDIA_1065, A0A2C9D2W3)
  1-(5-phospho-beta-D-ribosyl)-ATP + diphosphate = 5-phospho-alpha-D-ribose 1-diphosphate + ATP [RHEA:18473]
Step 2 of 9: phosphoribosyl-ATP diphosphatase (EC 3.6.1.31). Genes: hisE (HDIA_0177, A0A2C9D0M0)
  1-(5-phospho-beta-D-ribosyl)-ATP + H2O = 1-(5-phospho-beta-D-ribosyl)-5'-AMP + diphosphate + H(+) [RHEA:22828]
Step 3 of 9: phosphoribosyl-AMP cyclohydrolase (EC 3.5.4.19); phosphoribosyl-ATP diphosphatase (EC 3.6.1.31). Genes: hisI (HDIA_1894, A0A2C9D7C6)
  1-(5-phospho-beta-D-ribosyl)-5'-AMP + H2O = 1-(5-phospho-beta-D-ribosyl)-5-[(5-phospho-beta-D-ribosylamino)methylideneamino]imidazole-4-carboxamide [RHEA:20049]
  1-(5-phospho-beta-D-ribosyl)-ATP + H2O = 1-(5-phospho-beta-D-ribosyl)-5'-AMP + diphosphate + H(+) [RHEA:22828]
Step 4 of 9: 1-(5-phosphoribosyl)-5-[(5-phosphoribosylamino)methylideneamino]imidazole-4-carboxamide isomerase (EC 5.3.1.16). Genes: hisA (HDIA_0173, A0A2C9D0F0)
  1-(5-phospho-beta-D-ribosyl)-5-[(5-phospho-beta-D-ribosylamino)methylideneamino]imidazole-4-carboxamide = 5-[(5-phospho-1-deoxy-D-ribulos-1-ylimino)methylamino]-1-(5-phospho-beta-D-ribosyl)imidazole-4-carboxamide [RHEA:15469]
Step 5 of 9: imidazole glycerol-phosphate synthase (EC 4.3.2.10). Genes: hisF (HDIA_0176, A0A2C9CZZ9)
  5-[(5-phospho-1-deoxy-D-ribulos-1-ylimino)methylamino]-1-(5-phospho-beta-D-ribosyl)imidazole-4-carboxamide + L-glutamine = D-erythro-1-(imidazol-4-yl)glycerol 3-phosphate + 5-amino-1-(5-phospho-beta-D-ribosyl)imidazole-4-carboxamide + L-glutamate + H(+) [RHEA:24793]
Step 5 of 9: imidazole glycerol-phosphate synthase (EC 4.3.2.10); glutaminase (EC 3.5.1.2). Genes: hisH1 (HDIA_0172, A0A2C9D0G3)
  5-[(5-phospho-1-deoxy-D-ribulos-1-ylimino)methylamino]-1-(5-phospho-beta-D-ribosyl)imidazole-4-carboxamide + L-glutamine = D-erythro-1-(imidazol-4-yl)glycerol 3-phosphate + 5-amino-1-(5-phospho-beta-D-ribosyl)imidazole-4-carboxamide + L-glutamate + H(+) [RHEA:24793]
  L-glutamine + H2O = L-glutamate + NH4(+) [RHEA:15889]
Step 6 of 9: imidazoleglycerol-phosphate dehydratase (EC 4.2.1.19). Genes: hisB (HDIA_0170, A0A2C9D1M4)
  D-erythro-1-(imidazol-4-yl)glycerol 3-phosphate = 3-(imidazol-4-yl)-2-oxopropyl phosphate + H2O [RHEA:11040]
Step 7 of 9: histidinol-phosphate transaminase (EC 2.6.1.9). Genes: hisC2 (HDIA_4357, A0A2C9DCP1)
  L-histidinol phosphate + 2-oxoglutarate = 3-(imidazol-4-yl)-2-oxopropyl phosphate + L-glutamate [RHEA:23744]
Step 8 of 9: histidinol-phosphatase (EC 3.1.3.15). Genes: hisN (HDIA_4061, A0A2C9DB96)
  L-histidinol phosphate + H2O = L-histidinol + phosphate [RHEA:14465]
Step 9 of 9: histidinol dehydrogenase (EC 1.1.1.23). Genes: hisD (HDIA_0797, A0A2C9D2E9)
  L-histidinol + 2 NAD(+) + H2O = L-histidine + 2 NADH + 3 H(+) [RHEA:20641]
